Organism: Nesterenkonia sphaerica. Proteins placed by automatic annotation (unreviewed entries).

Member: tRNA (guanine(46)-N(7))-methyltransferase (EC 2.1.1.33). Genes: trmB (FEF27_03840, A0A5R9AK94)
  guanosine(46) in tRNA + S-adenosyl-L-methionine = N(7)-methylguanosine(46) in tRNA + S-adenosyl-L-homocysteine [RHEA:42708]

Pathway: N(7)-methylguanine-tRNA biosynthesis (trna modification) in Nesterenkonia sphaerica.
